One subsystem of AGORA2 Photobacterium damselae subsp damselae CIP 102761, a genome-scale metabolic model of Photobacterium damselae subsp damselae CIP 102761, version 2.01: 9 reactions and 10 genes.
Reactions are grouped by the subsystem they have in other AGORA2 strains.

- 2 Acetyl-CoA ⇌ Acetoacetyl-CoA + CoA in the cytoplasm. Acetyl Coenzyme A C-Acetyltransferase (EC 2.3.1.9), encoded by VDA_RS08780 or VDA_RS13135 or VDA_RS07930 or VDA_RS16625 or VDA_RS13135 or VDA_RS07930 or VDA_RS16625 or VDA_RS08780.
- chorismate + L-glutamine → anthranilate + L-glutamate + H+ + Pyruvate in the cytoplasm. anthranilate synthase (EC 4.1.3.27), encoded by VDA_RS07735 and VDA_RS07730.
- anthranilate + 5-Phospho-alpha-D-ribose 1-diphosphate → Diphosphate + N-(5-Phospho-D-ribosyl)anthranilate in the cytoplasm. anthranilate phosphoribosyltransferase (EC 2.4.2.18), encoded by VDA_RS07740.
- N-(5-Phospho-D-ribosyl)anthranilate ⇌ 1-(2-Carboxyphenylamino)-1-deoxy-D-ribulose 5-phosphate in the cytoplasm. phosphoribosylanthranilate isomerase (EC 5.3.1.24), encoded by VDA_RS07745.
- 1-(2-Carboxyphenylamino)-1-deoxy-D-ribulose 5-phosphate + H+ → C-(3-Indolyl)-glycerol 3-phosphate + CO2 + H2O in the cytoplasm. indole-3-glycerol-phosphate synthase (EC 4.1.1.48), encoded by VDA_RS07745.
- C-(3-Indolyl)-glycerol 3-phosphate + L-serine → Glyceraldehyde 3-phosphate + H2O + L-tryptophan in the cytoplasm. tryptophan synthase (indoleglycerol phosphate) (EC 4.2.1.20), encoded by VDA_RS07755 and VDA_RS07750.
- C-(3-Indolyl)-glycerol 3-phosphate ⇌ Glyceraldehyde 3-phosphate + Indole in the cytoplasm. (1S,2R)-1-C-(indol-3-yl)glycerol 3-phosphate (EC 4.2.1.20), encoded by VDA_RS07755 and VDA_RS07750.
- Indole + L-serine → H2O + L-tryptophan in the cytoplasm. tryptophan synthase (indole) (EC 4.2.1.122, 4.2.1.20), encoded by VDA_RS07750 and VDA_RS07755.
- chorismate + Ammonium → anthranilate + H2O + H+ + Pyruvate in the cytoplasm. anthranilate synthase 2 (EC 4.1.3.27), encoded by VDA_RS07735 and VDA_RS07730.

Genes: VDA_RS08780, VDA_RS13135, VDA_RS07930, VDA_RS16625, VDA_RS07740, VDA_RS07735, VDA_RS07730, VDA_RS07745, VDA_RS07755, VDA_RS07750

Subsystem: Tryptophan metabolism